AGORA2 Atopobium rimae ATCC 49626: Pentose phosphate pathway
Organism: Atopobium rimae ATCC 49626
14 reactions and 16 genes.

- ATP + 2-deoxy-D-ribose -> 2-deoxy-D-ribose 5-phosphate(2-) + ADP + H+ in the cytosol. Deoxyribokinase (EC 2.7.1.15), encoded by g.2245.peg.694.
- 2-deoxy-D-ribose 5-phosphate(2-) <-> Acetaldehyde + Glyceraldehyde 3-phosphate in the cytosol. 2-Deoxy-D-ribose-5-phosphate acetaldehyde-lyase (EC 4.1.2.4), encoded by g.2245.peg.1412.
- Glyceraldehyde 3-phosphate + Sedoheptulose 7-phosphate <-> D-Erythrose 4-phosphate + D-Fructose 6-phosphate in the cytosol. Transaldolase (EC 2.2.1.2), encoded by 553184.4.864_41.peg.
- Sedoheptulose 1,7-bisphosphate <-> Dihydroxyacetone phosphate + D-Erythrose 4-phosphate in the cytosol. Sedoheptulose 1,7-bisphosphate D-glyceraldehyde-3-phosphate-lyase (EC 4.1.2.13), encoded by g.2245.peg.1250 or g.2245.peg.921.
- D-Erythrose 4-phosphate + D-xylulose 5-phosphate(2-) <-> D-Fructose 6-phosphate + Glyceraldehyde 3-phosphate in the cytosol. Transketolase (EC 2.2.1.1), encoded by 553184.4.861_44.peg or 553184.4.862_43.peg or 553184.4.908_44.peg or 553184.4.909_43.peg.
- alpha-D-Ribose 5-phosphate + D-xylulose 5-phosphate(2-) <-> Glyceraldehyde 3-phosphate + Sedoheptulose 7-phosphate in the cytosol. Transketolase (EC 2.2.1.1), encoded by 553184.4.861_44.peg or 553184.4.862_43.peg or 553184.4.908_44.peg or 553184.4.909_43.peg.
- 2-Deoxy-D-ribose 1-phosphate <-> 2-deoxy-D-ribose 5-phosphate(2-) in the cytosol. 2-Deoxy-D-Ribose 1-Phosphate 1, 5-Phosphomutase Ec:5.4.2.7, encoded by g.2245.peg.1455.
- 6-Phospho-D-gluconate + NADP+ -> CO2 + NADPH + D-ribulose 5-phosphate(2-) in the cytosol. Phosphogluconate Dehydrogenase (EC 1.1.1.351, 1.1.1.44), encoded by 553184.4.783_18.peg.
- D-ribulose 5-phosphate(2-) <-> D-xylulose 5-phosphate(2-) in the cytosol. Ribulose 5-Phosphate 3-Epimerase (EC 5.1.3.1), encoded by g.2245.peg.330 or g.2245.peg.513.
- phosphate + D-xylulose 5-phosphate(2-) -> Acetyl phosphate + Glyceraldehyde 3-phosphate + H2O in the cytosol. D-Xylulose 5-phosphate D-glyceraldehyde-3-phosphate-lyase (EC 4.1.2.22), encoded by g.2245.peg.1452.
- alpha-D-Ribose 5-phosphate <-> D-ribulose 5-phosphate(2-) in the cytosol. Ribose-5-Phosphate Isomerase (EC 5.3.1.6), encoded by 553184.4.538_40.peg.
- alpha-D-Ribose 1-phosphate <-> alpha-D-Ribose 5-phosphate in the cytosol. Phosphopentomutase (EC 5.4.2.-, 5.4.2.2, 5.4.2.7), encoded by g.2245.peg.1455.
- ATP + alpha-D-Ribose 5-phosphate <-> AMP + H+ + 5-Phospho-alpha-D-ribose 1-diphosphate in the cytosol. Phosphoribosylpyrophosphate Synthetase (EC 2.7.6.1), encoded by g.2245.peg.1176.
- ATP + D-ribose -> ADP + H+ + alpha-D-Ribose 5-phosphate in the cytosol. Ribokinase (EC 2.7.1.15), encoded by g.2245.peg.694.

Genes: g.2245.peg.694, g.2245.peg.1412, g.2245.peg.1250, g.2245.peg.921, 553184.4.783_18.peg, g.2245.peg.1455, g.2245.peg.1176, g.2245.peg.330, g.2245.peg.513, 553184.4.538_40.peg, 553184.4.864_41.peg, 553184.4.861_44.peg, 553184.4.862_43.peg, 553184.4.908_44.peg, 553184.4.909_43.peg, g.2245.peg.1452